Organism: Avicennia marina
Source: MapMan bin assignment (PLAZA 5.0)

TAF module shared with SAGA/TFIId complexes (8):
MSTRG.9875, MSTRG.5828, MSTRG.14437, MSTRG.4644, MSTRG.9370, MSTRG.25811, MSTRG.9521, MSTRG.6966

TFIId complex (15):
MSTRG.10319 MSTRG.13291 MSTRG.15445 MSTRG.16613 MSTRG.18035 MSTRG.18872 MSTRG.20025 MSTRG.20933 MSTRG.21673 MSTRG.22399 MSTRG.24365 MSTRG.26597 MSTRG.2704 MSTRG.3360 MSTRG.5865

SAGA complex (28):
MSTRG.20209 MSTRG.26448 MSTRG.7999 MSTRG.9062 MSTRG.17471 MSTRG.22534 MSTRG.16613 MSTRG.14096 MSTRG.4655 MSTRG.16690 MSTRG.24047 MSTRG.11214 MSTRG.9386 MSTRG.21673 MSTRG.3136 MSTRG.15568 MSTRG.23687 MSTRG.19487 MSTRG.10034 MSTRG.2713 MSTRG.13963 MSTRG.13110 MSTRG.10651 MSTRG.2832 MSTRG.27575
MSTRG.22833 MSTRG.17627 MSTRG.5329

MEDIATOR complex (37):
MSTRG.17267, MSTRG.21575, MSTRG.26291, MSTRG.20450, MSTRG.18512, MSTRG.23481, MSTRG.11013, MSTRG.7613, MSTRG.17987, MSTRG.22579, MSTRG.6331, MSTRG.8396, MSTRG.12201, MSTRG.13644, MSTRG.20832, MSTRG.10879, MSTRG.16796, MSTRG.16520, MSTRG.3985, MSTRG.21637, MSTRG.7223, MSTRG.19785, MSTRG.6002, MSTRG.7305, MSTRG.13119,
MSTRG.25825, MSTRG.14036, MSTRG.10496, MSTRG.1444, MSTRG.18214, MSTRG.2255, MSTRG.16793, MSTRG.20446, MSTRG.20974, MSTRG.24865, MSTRG.2958, MSTRG.11835

MapMan bin: RNA biosynthesis > RNA polymerase II-dependent transcription > transcription co-activation
Identifier: 15.3.4
Parent bin: RNA biosynthesis > RNA polymerase II-dependent transcription
Child terms with annotated genes: RNA biosynthesis > RNA polymerase II-dependent transcription > transcription co-activation > TAF module shared with SAGA/TFIId complexes (8); RNA biosynthesis > RNA polymerase II-dependent transcription > transcription co-activation > TFIId complex (15); RNA biosynthesis > RNA polymerase II-dependent transcription > transcription co-activation > SAGA complex (28); RNA biosynthesis > RNA polymerase II-dependent transcription > transcription co-activation > MEDIATOR complex (37)
